Lipoic acid metabolism - Bifidobacterium actinocoloniiforme
KEGG pathway bact00785
Organism: Bifidobacterium actinocoloniiforme (Prokaryotes > Bacteria > Actinomycetota > Bifidobacterium)
Projected from a reference pathway through KEGG orthologs, so not all of it need apply to this organism.
Class: Metabolism > Metabolism of cofactors and vitamins

[Reactions]
- Enzyme N6-(dihydrolipoyl)lysine <=> Enzyme N6-(lipoyl)lysine. Enzyme N6-(dihydrolipoyl)lysine + NAD+ <=> Enzyme N6-(lipoyl)lysine + NADH + H+ (R07618, EC 1.8.1.4). Catalysed by dihydrolipoyl dehydrogenase: AB656_03295.
- Dihydrolipoylprotein <=> Lipoylprotein. Dihydrolipoylprotein + NAD+ <=> Lipoylprotein + NADH + H+ (R03815, EC 1.8.1.4). Catalysed by dihydrolipoyl dehydrogenase: AB656_03295.

[Other genes on the map]
- AB656_00295: glycine cleavage system protein H [K02437]
